Arginine biosynthesis - Streptomyces fildesensis DSM 41987
KEGG pathway sfil00220
Organism: Streptomyces fildesensis DSM 41987 (Prokaryotes > Bacteria > Actinomycetota > Kitasatosporales)
Genes are placed on KEGG's reference pathway by orthology. The organism may not use every step.
Only part of this genome's gene assignments is listed here.
Class: Metabolism > Amino acid metabolism

Reactions:
- N-Acetyl-L-glutamate => N-Acetyl-L-glutamate 5-phosphate. ATP + N-Acetyl-L-glutamate <=> ADP + N-Acetyl-L-glutamate 5-phosphate (R02649, EC 2.7.2.8). Catalysed by acetylglutamate kinase: argB (ACQFX6_09545).
- N-Acetyl-L-glutamate 5-phosphate => N-Acetyl-L-glutamate 5-semialdehyde. N-Acetyl-L-glutamate 5-semialdehyde + Orthophosphate + NADP+ <=> N-Acetyl-L-glutamate 5-phosphate + NADPH + H+ (R03443, EC 1.2.1.38). Catalysed by N-acetyl-gamma-glutamyl-phosphate reductase: argC (ACQFX6_09555).
- L-Citrulline + L-Aspartate => N-(L-Arginino)succinate. ATP + L-Citrulline + L-Aspartate <=> AMP + Diphosphate + N-(L-Arginino)succinate (R01954, EC 6.3.4.5). Catalysed by argininosuccinate synthase: argG (ACQFX6_02605).

Modules complete in this genome:
- Ornithine-ammonia cycle (M00978)
